A KEGG organism pathway
Organism: Uncinocarpus reesii (Eukaryotes > Fungi > Ascomycetes > Eurotiomycetes)
Genes are placed on KEGG's reference pathway by orthology. The organism may not use every step.

Reaction sequence 1:
1. 3-Phospho-D-glycerate <=> 3-Phosphonooxypyruvate. 3-Phospho-D-glycerate + NAD+ <=> 3-Phosphonooxypyruvate + NADH + H+ (R01513, EC 1.1.1.95). Catalysed by D-3-phosphoglycerate dehydrogenase / 2-oxoglutarate reductase: UREG_01171, UREG_04045.
2. 3-Phosphonooxypyruvate <=> O-Phospho-L-serine. O-Phospho-L-serine + 2-Oxoglutarate <=> 3-Phosphonooxypyruvate + L-Glutamate (R04173, EC 2.6.1.52). Catalysed by phosphoserine aminotransferase: UREG_03118.
3. O-Phospho-L-serine => L-Serine. O-Phospho-L-serine + H2O <=> L-Serine + Orthophosphate (R00582, EC 3.1.3.3). Catalysed by phosphoserine phosphatase: UREG_00500.

Reaction sequence 2:
1. Glycine + Lipoylprotein <=> [Protein]-S8-aminomethyldihydrolipoyllysine + CO2 (R03425, EC 1.4.4.2). Catalysed by glycine cleavage system P protein (glycine dehydrogenase): UREG_02524.
2. [Protein]-S8-aminomethyldihydrolipoyllysine + Tetrahydrofolate <=> Dihydrolipoylprotein + 5,10-Methylenetetrahydrofolate + Ammonia (R04125, EC 2.1.2.10). Catalysed by glycine cleavage system T protein (aminomethyltransferase): UREG_05931.
3. Dihydrolipoylprotein => Lipoylprotein. Dihydrolipoylprotein + NAD+ <=> Lipoylprotein + NADH + H+ (R03815, EC 1.8.1.4). Catalysed by dihydrolipoyl dehydrogenase: UREG_06178.
4. From the substrate of step 2: Glycine + Tetrahydrofolate => Ammonia + 5,10-Methylenetetrahydrofolate. Glycine + Tetrahydrofolate + NAD+ <=> 5,10-Methylenetetrahydrofolate + Ammonia + CO2 + NADH + H+ (R01221, EC 1.4.1.27). Catalysed by glycine cleavage system P protein (glycine dehydrogenase): UREG_02524; dihydrolipoyl dehydrogenase: UREG_06178; glycine cleavage system T protein (aminomethyltransferase): UREG_05931; glycine cleavage system H protein: UREG_03360.

Reaction sequence 3:
1. L-Serine + L-Homocysteine => L-Cystathionine. L-Serine + L-Homocysteine <=> L-Cystathionine + H2O (R01290, EC 4.2.1.22). Catalysed by cystathionine beta-synthase: UREG_00902.
2. L-Cystathionine <=> L-Cysteine. L-Cystathionine + H2O <=> L-Cysteine + Ammonia + 2-Oxobutanoate (R01001, EC 4.4.1.1). Catalysed by cystathionine gamma-lyase: UREG_01504.

Reaction sequence 4 (genes listed for only part of it):
1. L-Aspartate => 4-Phospho-L-aspartate. ATP + L-Aspartate <=> ADP + 4-Phospho-L-aspartate (R00480, EC 2.7.2.4). Catalysed by aspartate kinase: UREG_04035.
2. 4-Phospho-L-aspartate => L-Aspartate 4-semialdehyde. L-Aspartate 4-semialdehyde + Orthophosphate + NADP+ <=> 4-Phospho-L-aspartate + NADPH + H+ (R02291, EC 1.2.1.11). Catalysed by aspartate-semialdehyde dehydrogenase: UREG_04276.
3. L-Aspartate 4-semialdehyde <=> L-Homoserine. L-Homoserine + NAD+ <=> L-Aspartate 4-semialdehyde + NADH + H+ (R01773, EC 1.1.1.3). Catalysed by homoserine dehydrogenase: UREG_07422. Alternatively: L-Homoserine + NADP+ <=> L-Aspartate 4-semialdehyde + NADPH + H+ (R01775, EC 1.1.1.3). Catalysed by homoserine dehydrogenase: UREG_07422.
4. L-Homoserine => O-Phospho-L-homoserine. Reaction R01771. No gene is listed for this step.
5. O-Phospho-L-homoserine => L-Threonine. O-Phospho-L-homoserine + H2O <=> L-Threonine + Orthophosphate (R01466, EC 4.2.3.1). Catalysed by threonine synthase: UREG_05841.

Reaction sequence 5 (genes listed for only part of it):
1. Betaine => N,N-Dimethylglycine. Reaction R13016. No gene is listed for this step.
2. N,N-Dimethylglycine => Sarcosine. Reaction R01564 or R01565 or R13028. No gene is listed for this step.
3. Sarcosine => Glycine. Sarcosine + H2O + Oxygen <=> Glycine + Formaldehyde + Hydrogen peroxide (R00610, EC 1.5.3.1). Catalysed by sarcosine oxidase / L-pipecolate oxidase: UREG_07343.
4. Glycine <=> L-Serine. 5,10-Methylenetetrahydrofolate + Glycine + H2O <=> Tetrahydrofolate + L-Serine (R00945, EC 2.1.2.1). Catalysed by glycine hydroxymethyltransferase: UREG_00878, UREG_06833.
5. L-Serine => Pyruvate. L-Serine <=> Pyruvate + Ammonia (R00220, EC 4.3.1.17, 4.3.1.19). Catalysed by threonine dehydratase: UREG_02749, UREG_06108; L-serine/L-threonine ammonia-lyase: UREG_04739.

Further reactions:
* Betaine aldehyde => Betaine. Betaine aldehyde + NAD+ + H2O <=> Betaine + NADH + 2 H+ (R02565, EC 1.2.1.8). Catalysed by betaine-aldehyde dehydrogenase: UREG_01642.
* Betaine aldehyde => Betaine. Betaine aldehyde + NADP+ + H2O <=> Betaine + NADPH + 2 H+ (R02566, EC 1.2.1.8). Catalysed by betaine-aldehyde dehydrogenase: UREG_01642.
* L-Threonine <=> Glycine. L-Threonine <=> Glycine + Acetaldehyde (R00751, EC 4.1.2.48). Catalysed by threonine aldolase: UREG_01355, UREG_01734.
* Glycine => Glyoxylate. Glycine + H2O + Oxygen <=> Glyoxylate + Ammonia + Hydrogen peroxide (R00366, EC 1.4.3.3). Catalysed by D-amino-acid oxidase: UREG_02605, UREG_04496, UREG_05175.
* Aminoacetone => Methylglyoxal. Aminoacetone + H2O + Oxygen <=> Methylglyoxal + Ammonia + Hydrogen peroxide (R02529, EC 1.4.3.21, 1.4.3.4). Catalysed by monoamine oxidase: UREG_02130, UREG_06244; primary-amine oxidase: UREG_00310, UREG_03616, UREG_04256, UREG_05400, UREG_07502.
* Glycine <=> Glyoxylate. Glycine + 2-Oxoglutarate <=> Glyoxylate + L-Glutamate (R00372, EC 2.6.1.44). Catalysed by alanine-glyoxylate transaminase / serine-glyoxylate transaminase / serine-pyruvate transaminase: UREG_05778.
* Glycine => Guanidinoacetate. L-Arginine + Glycine <=> L-Ornithine + Guanidinoacetate (R00565, EC 2.1.4.1). Catalysed by glycine amidinotransferase: UREG_04197.
* Glycine => 5-Aminolevulinate. Succinyl-CoA + Glycine <=> 5-Aminolevulinate + CoA + CO2 (R00830, EC 2.3.1.37). Catalysed by 5-aminolevulinate synthase: UREG_04321.
* Glycine <=> L-Allothreonine. L-Allothreonine <=> Glycine + Acetaldehyde (R06171, EC 4.1.2.48). Catalysed by threonine aldolase: UREG_01355, UREG_01734.
* L-Allothreonine => L-2-Amino-3-oxobutanoic acid. L-Allothreonine + NADP+ <=> L-2-Amino-3-oxobutanoic acid + NADPH + H+ (R10851, EC 1.1.1.381). Catalysed by 3-hydroxy acid dehydrogenase / malonic semialdehyde reductase: UREG_00649.
* L-Threonine => 2-Oxobutanoate. L-Threonine <=> 2-Oxobutanoate + Ammonia (R00996, EC 4.3.1.19). Catalysed by threonine dehydratase: UREG_02749, UREG_06108; L-serine/L-threonine ammonia-lyase: UREG_04739.
* L-Serine <=> Hydroxypyruvate. L-Serine + Pyruvate <=> Hydroxypyruvate + L-Alanine (R00585, EC 2.6.1.51). Catalysed by alanine-glyoxylate transaminase / serine-glyoxylate transaminase / serine-pyruvate transaminase: UREG_05778.
* L-Serine <=> Glycine. L-Serine + Glyoxylate <=> Hydroxypyruvate + Glycine (R00588, EC 2.6.1.45). Catalysed by alanine-glyoxylate transaminase / serine-glyoxylate transaminase / serine-pyruvate transaminase: UREG_05778.
* D-Serine <=> Pyruvate. D-Serine <=> Pyruvate + Ammonia (R00221, EC 4.3.1.18). Catalysed by D-serine ammonia-lyase: UREG_03603.
* L-Serine => L-Cysteine. L-Serine + Hydrogen sulfide <=> L-Cysteine + H2O (R00891, EC 4.2.1.22). Catalysed by cystathionine beta-synthase: UREG_00902.
* L-Serine => Phosphatidylserine. CDP-diacylglycerol + L-Serine <=> CMP + Phosphatidylserine (R01800, EC 2.7.8.8). Catalysed by CDP-diacylglycerol---serine O-phosphatidyltransferase: UREG_05489.
* L-Serine => L-Tryptophan. L-Serine + Indoleglycerol phosphate <=> L-Tryptophan + D-Glyceraldehyde 3-phosphate + H2O (R02722, EC 4.2.1.20). Catalysed by tryptophan synthase: UREG_06483.
* D-Glycerate => 3-Phospho-D-glycerate. ATP + D-Glycerate <=> ADP + 3-Phospho-D-glycerate (R01514, EC 2.7.1.31). Catalysed by D-glycerate 3-kinase: UREG_02674.
* D-Glycerate => 2-Phospho-D-glycerate. D-Glycerate + ATP <=> 2-Phospho-D-glycerate + ADP (R08572, EC 2.7.1.165). Catalysed by glycerate 2-kinase: UREG_00570.
* 2-Phospho-D-glycerate <=> 3-Phospho-D-glycerate (R01518, EC 5.4.2.12). Catalysed by 2,3-bisphosphoglycerate-independent phosphoglycerate mutase: UREG_06835.

This pathway is Glycine, serine and threonine metabolism - Uncinocarpus reesii.
KEGG pathway ure00260
Class: Metabolism > Amino acid metabolism

Serine is derived from 3-phospho-D-glycerate, an intermediate of glycolysis, and glycine is derived from serine. Threonine is an essential amino acid, which animals cannot synthesize. In bacteria and plants, threonine is derived from aspartate.

Modules complete in this genome:
* Serine biosynthesis, glycerate-3P => serine (M00020)
* Cysteine biosynthesis, homocysteine + serine => cysteine (M00338)
* Glycine cleavage system (M00621)
